Iodobacter ciconiae H11R3

Carbohydrate-active enzymes of this genome, by CAZy family (locus or protein name [GenBank protein]).
Taxonomy ID: 2496266
Lineage: cellular organisms; Bacteria; Pseudomonadati; Pseudomonadota; Betaproteobacteria; Neisseriales; Chitinibacteraceae; Iodobacter
Glycoside Hydrolases (GH) in 32 proteins; GlycosylTransferases (GT) in 55 proteins; Carbohydrate Esterases (CE) in 2 proteins; Carbohydrate-Binding Modules (CBM) in 13 proteins

GH3
  EJO50_12605 [AZN37251.1]
  EJO50_09860 (fragment) [AZN38136.1]
  EJO50_15860 [AZN37810.1]
GH9
  EJO50_06440 [AZN36149.1]
GH13
  EJO50_00420 (fragment) [AZN35084.1]
  EJO50_05155 [AZN35923.1]
  EJO50_00415 (fragment) [AZN35083.1]
  EJO50_14625 (TreC) [AZN37599.1]
GH18
  EJO50_16365 [AZN37901.1]
GH19
  EJO50_10715 [AZN36913.1]
GH20
  EJO50_15490 [AZN37746.1]
  EJO50_00195 [AZN35042.1]
GH23
  EJO50_05110 (IagB) [AZN35915.1]
  EJO50_15165 [AZN37688.1]
  EJO50_15850 (MltF) [AZN37808.1]
  EJO50_01415 [AZN35263.1]
  EJO50_05515 [AZN35984.1]
GH23+CBM50+CBM50+CBM50
  EJO50_14730 [AZN37613.1]
GH32
  EJO50_02195 [AZN35399.1]
GH33
  EJO50_09810 [AZN36757.1]
GH39
  EJO50_03510 [AZN35635.1]
GH73
  EJO50_03730 (FlgJ) [AZN35673.1]
GH102
  EJO50_06565 [AZN36170.1]
GH103
  EJO50_08765 (MltB) [AZN36578.1]
GH125
  EJO50_08085 (fragment) [AZN36454.1]
GHnc
  EJO50_11665 [AZN37077.1]
  EJO50_08470 (MltG) [AZN36525.1]
GT2
  EJO50_14430 [AZN37567.1]
  EJO50_10370 [AZN36849.1]
  EJO50_16690 [AZN37960.1]
  EJO50_07275 [AZN36306.1]
  EJO50_07470 [AZN36341.1]
  EJO50_16155 [AZN37862.1]
  EJO50_11010 [AZN36966.1]
  EJO50_03490 [AZN35631.1]
  EJO50_13360 [AZN37387.1]
  EJO50_11005 [AZN36965.1]
  EJO50_15925 [AZN37821.1]
  EJO50_13345 [AZN37384.1]
  EJO50_06260 [AZN36115.1]
  EJO50_16145 [AZN37860.1]
  EJO50_16165 [AZN37864.1]
GT4
  EJO50_10385 [AZN36852.1]
  EJO50_15435 [AZN37736.1]
  EJO50_12895 [AZN37304.1]
  EJO50_01980 [AZN35365.1]
  EJO50_16205 [AZN37872.1]
  EJO50_10380 [AZN36851.1]
  EJO50_16210 [AZN37873.1]
  EJO50_11015 [AZN36967.1]
  EJO50_01970 [AZN35363.1]
  EJO50_03505 [AZN35634.1]
  EJO50_03520 [AZN35637.1]
  EJO50_03515 [AZN35636.1]
  EJO50_16180 [AZN37867.1]
  EJO50_16685 [AZN37959.1]
  EJO50_01975 [AZN35364.1]
  EJO50_10355 [AZN36846.1]
GT4+GT4
  EJO50_16175 [AZN37866.1]
GT5
  EJO50_00310 (GlgA) [AZN35065.1]
GT9
  EJO50_13145 (WaaC) (fragment) [AZN37347.1]
  EJO50_09295 (WaaF) [AZN36666.1]
GT14
  EJO50_09475 [AZN36699.1]
GT19
  EJO50_06390 [AZN36140.1]
GT26
  EJO50_01965 [AZN35362.1]
  EJO50_10350 [AZN36845.1]
GT28
  EJO50_03625 [AZN35655.1]
GT30
  EJO50_13140 [AZN37346.1]
GT35
  EJO50_00315 [AZN35066.1]
GT51
  EJO50_10745 (PbpC) [AZN38152.1]
  EJO50_10235 (MtgA) [AZN38145.1]
  EJO50_15240 [AZN37702.1]
GT83
  EJO50_06280 [AZN36119.1]
GT104
  EJO50_16425 (EarP) [AZN37913.1]
GT107+GT107
  EJO50_12915 [AZN37307.1]
GT119
  EJO50_15060 (FtsW) [AZN38214.1]
  EJO50_11660 (RodA) [AZN38162.1]
GT121
  EJO50_13355 [AZN37386.1]
GTnc
  EJO50_13350 [AZN37385.1]
  EJO50_10360 [AZN36847.1]
GTnc+GT2+GT2+GTnc
  EJO50_04420 [AZN35789.1]
CE9
  EJO50_04655 (NagA) [AZN35833.1]
CE11
  EJO50_15025 [AZN37663.1]
CBM5
  EJO50_12600 [AZN38173.1]
CBM5+CBM5+GH18
  EJO50_10655 [AZN38150.1]
  EJO50_15415 [AZN37735.1]
CBM5+CBM5+GH19
  EJO50_09320 [AZN36671.1]
CBM48+GH13
  EJO50_01485 (GlgX) [AZN38037.1]
  EJO50_01480 (GlgB) [AZN35276.1]
CBM50
  EJO50_09880 [AZN36766.1]
  EJO50_10315 [AZN36839.1]
  EJO50_05430 [AZN38085.1]
  EJO50_01760 [AZN35325.1]
  EJO50_10780 [AZN36922.1]
  EJO50_06095 [AZN36085.1]